MapMan bin: Protein biosynthesis > organelle machinery > plastidial ribosome > small ribosomal subunit proteome > component psRPS13 or mtRPS13
Species: Arabidopsis thaliana
Database: MapMan bin assignment (PLAZA 5.0)
Identifier: 17.7.2.2.13
Parent bin: Protein biosynthesis > organelle machinery > plastidial ribosome > small ribosomal subunit proteome

Genes assigned to this bin (2):
- AT1G77750 (Ribosomal protein S13/S18 family)
- EMB3137 (Ribosomal protein S13/S18 family)
